Putrescine biosynthesis via L-ornithine pathway in Trema andersonii

Class: Amine and polyamine biosynthesis. Proteins placed by automatic annotation (unreviewed entries).

Sub-pathway: putrescine from L-ornithine
Step 1 of 1: ornithine decarboxylase (EC 4.1.1.17). Genes: PanWU01x14_152320 (A0A2P5CHU3)
  L-ornithine + H(+) = putrescine + CO2 [RHEA:22964]
